XMP biosynthesis via de novo pathway in Zancudomyces culisetae

Class: Purine metabolism. Proteins placed by automatic annotation (unreviewed entries).

Sub-pathway: XMP from IMP
Step 1 of 1: IMP dehydrogenase (EC 1.1.1.205). Genes: AX774_g413 (A0A1R1PYJ5)
  IMP + NAD(+) + H2O = XMP + NADH + H(+) [RHEA:11708]
